Pentose phosphate pathway in Microbacterium rhizomatis

Class: Carbohydrate degradation. Proteins placed by automatic annotation (unreviewed entries).

Sub-pathway: D-glyceraldehyde 3-phosphate and beta-D-fructose 6-phosphate from D-ribose 5-phosphate and D-xylulose 5-phosphate (non-oxidative stage)
Step 2 of 3: transaldolase (EC 2.2.1.2). Genes: tal (F6B43_04240, A0A5J5J460)
  D-sedoheptulose 7-phosphate + D-glyceraldehyde 3-phosphate = D-erythrose 4-phosphate + beta-D-fructose 6-phosphate [RHEA:17053]

Sub-pathway: D-ribulose 5-phosphate from D-glucose 6-phosphate (oxidative stage)
Step 1 of 3: glucose-6-phosphate dehydrogenase (NADP(+)) (EC 1.1.1.49); glucose-6-phosphate dehydrogenase [NAD(P)(+)] (EC 1.1.1.363). Genes: zwf (F6B43_13345, A0A5J5J1F3), zwf (F6B43_04250, A0A5J5J7T7)
  D-glucose 6-phosphate + NADP(+) = 6-phospho-D-glucono-1,5-lactone + NADPH + H(+) [RHEA:15841]
Step 2 of 3: 6-phosphogluconolactonase (EC 3.1.1.31). Genes: pgl (F6B43_04260, A0A5J5J786)
  6-phospho-D-glucono-1,5-lactone + H2O = 6-phospho-D-gluconate + H(+) [RHEA:12556]
Step 3 of 3: phosphogluconate dehydrogenase (NADP(+)-dependent, decarboxylating) (EC 1.1.1.44). Genes: gndA (F6B43_17970, A0A5J5IZI5)
  6-phospho-D-gluconate + NADP(+) = D-ribulose 5-phosphate + CO2 + NADPH [RHEA:10116]
